A0A8I6AG82
Organism: Rattus norvegicus (translated from human by orthology)
Evidence: text mining, prediction, high-throughput screens or automatic expansion of pathway diagrams; not curated as such by hand
Identifier: A0A8I6AG82

Text-mined or predicted regulation:
1. Transcription factors without a cited paper, each regulates transcription of A0A8I6AG82: A0A8I5ZMQ8, Ets1, Prdm14 [PAZAR, DoRothEA confidence D]